MapMan bin: Chromatin organisation > DNA methylation > ROS1-mediated DNA demethylation
Species: Glycine max
Database: MapMan bin assignment (MapMan store resource 533)
Identifier: 12.5.3
Parent bin: Chromatin organisation > DNA methylation
Child terms with annotated genes: Chromatin organisation > DNA methylation > ROS1-mediated DNA demethylation > methylcytosine-specific DNA glycosylase (ROS1) (6); Chromatin organisation > DNA methylation > ROS1-mediated DNA demethylation > ROS1-recruitment complex (13); Chromatin organisation > DNA methylation > ROS1-mediated DNA demethylation > regulatory factor (MEM1) (2)

Chromatin organisation > DNA methylation > ROS1-mediated DNA demethylation > methylcytosine-specific DNA glycosylase (ROS1) (6):
glyma.10g202200 glyma.19g191300 LOC100779756 LOC100787368 LOC100788292 LOC100806794

Chromatin organisation > DNA methylation > ROS1-mediated DNA demethylation > ROS1-recruitment complex (13):
glyma.18g096800, LOC100775406, LOC100775950, LOC100777440, LOC100779601, LOC100785823, LOC100786407, LOC100793052, LOC100795889, LOC100795916, LOC100796806, LOC100798030, LOC100804780

Chromatin organisation > DNA methylation > ROS1-mediated DNA demethylation > regulatory factor (MEM1) (2):
- LOC100804992 (uncharacterized LOC100804992)
- LOC100799942 (uncharacterized LOC100799942)
